# Protein biosynthesis > organelle machinery > mitochondrial ribosome > small ribosomal subunit proteome > component mtRPS10

Organism: Zoysia japonica ssp. nagirizaki
Source: MapMan bin assignment (PLAZA 5.0)

Genes assigned to this bin (1):
- Zjn_sc00013.1.g03840.1.cf.mkhc

Identifier: 17.7.1.2.8
Parent bin: Protein biosynthesis > organelle machinery > mitochondrial ribosome > small ribosomal subunit proteome
